CMP-3-deoxy-D-manno-octulosonate biosynthesis in Mesorhizobium australicum

Class: Nucleotide-sugar biosynthesis. Proteins placed by automatic annotation (unreviewed entries).

Sub-pathway: CMP-3-deoxy-D-manno-octulosonate from 3-deoxy-D-manno-octulosonate and CTP
Step 1 of 1: 3-deoxy-manno-octulosonate cytidylyltransferase (EC 2.7.7.38). Genes: kdsB (SAMN02982922_1555, A0A1X7NBU0)
  3-deoxy-alpha-D-manno-oct-2-ulosonate + CTP = CMP-3-deoxy-beta-D-manno-octulosonate + diphosphate [RHEA:23448]
